Organism: Lachnoclostridium phytofermentans ISDg, genome GCF_000018685.1 (Clostridia); 4 of 8 orthologous groups of one pathway present.

- CysN, Sulfate adenylyltransferase large subunit (COG2895; EC 2.7.7.4): CPHY_RS09495 (WP_012199856.1, 563 aa)
  sulfate + ATP + H(+) = adenosine 5'-phosphosulfate + diphosphate
- CysH, Phosphoadenylyl sulfate (PAPS) reductase (COG0175; EC 1.8.4.8): CPHY_RS09490 (WP_012199855.1, 300 aa)
  [thioredoxin]-disulfide + sulfite + adenosine 3',5'-bisphosphate + 2 H(+) = [thioredoxin]-dithiol + 3'-phosphoadenylyl sulfate
- CysE, Serine acetyltransferase (COG1045; EC 2.3.1.30): CPHY_RS17220 (WP_012201327.1, 222 aa)
  L-serine + acetyl-CoA = O-acetyl-L-serine + CoA
- CysK, Cysteine synthase (COG0031; EC 2.5.1.47): CPHY_RS00060 (WP_012198045.1, 310 aa), CPHY_RS06455 (WP_012199260.1, 302 aa)
  O-acetyl-L-serine + hydrogen sulfide = L-cysteine + acetate
Not found in this genome: MET3 (COG2046), CysC (COG0529), CysJ (COG0369), CysI (COG0155)

Pathway or system: Cysteine biosynthesis.
